A KEGG organism pathway
Organism: Columba livia (rock pigeon) (Eukaryotes > Animals > Birds > other Neoaves)
Derived from the reference map by orthology, which does not show that the pathway is active here.

[Genes]
SSBP1 (110355541): single-stranded DNA-binding protein, mitochondrial [K03111]
PMS2 (102095178): mismatch repair endonuclease PMS2 [K10858]
MLH1 (102095744): DNA mismatch repair protein Mlh1 isoform X1 [K08734]
MSH6 (102090300): DNA mismatch repair protein Msh6 isoform X2 [K08737]
MSH2 (102091445): DNA mismatch repair protein Msh2 [K08735]
MSH3 (102092981): LOW QUALITY PROTEIN: DNA mismatch repair protein Msh3 [K08736]
110358715: DNA mismatch repair protein Mlh3-like [K08739]
RFC1 (102084834): replication factor [K10754]

This pathway is Mismatch repair - Columba livia (rock pigeon).
KEGG pathway clv03430
Class: Genetic Information Processing > Replication and repair
